Clusters of the STRING functional association network
Organism: Solanum tuberosum
Each line gives the genes, then the name.

M0ZKC3_SOLTU, M0ZMW1_SOLTU, M1AN98_SOLTU, PURM, M1CBL9_SOLTU, M1DI12_SOLTU -> De novo IMP biosynthetic process
M0ZNK9_SOLTU, M1AV31_SOLTU, M1B0G4_SOLTU, M1B782_SOLTU, M1CN35_SOLTU -> PurM-like, N-terminal domain superfamily, and Formyltetrahydrofolate deformylase
M0ZJH7_SOLTU, M1A7G1_SOLTU, M1BHZ0_SOLTU, M1CA66_SOLTU, M1DKJ6_SOLTU -> 5-formyltetrahydrofolate cyclo-ligase, and Tetrahydrofolate dehydrogenase/cyclohydrolase, conserved site
M0ZQR8_SOLTU, M1ACH5_SOLTU, M1ALA7_SOLTU, M1AXC9_SOLTU, M1BLH4_SOLTU, M1BM28_SOLTU, M1BS83_SOLTU, M1BY57_SOLTU, M1CK06_SOLTU, M1CLE8_SOLTU, M1CR58_SOLTU, M1CXB9_SOLTU -> Folic acid-containing compound biosynthetic process, and Biotin metabolic process
M0ZQR8_SOLTU, M1ACH5_SOLTU, M1BS83_SOLTU, M1CLE8_SOLTU, M1CR58_SOLTU, M1CXB9_SOLTU -> Folic acid-containing compound biosynthetic process
M0ZQJ7_SOLTU, M0ZR92_SOLTU, LIP1P, M1ANP1_SOLTU, M1AQI2_SOLTU, M1BEQ8_SOLTU, LIP1, M1CGT1_SOLTU, M1D4F2_SOLTU, M1D4J0_SOLTU -> Lipoic acid metabolism, and Tricarboxylic acid biosynthetic process
LIP1P, M1AQI2_SOLTU, M1BEQ8_SOLTU, LIP1, M1D4F2_SOLTU -> Lipoic acid metabolism
K7WNY2_SOLTU, M0ZJF6_SOLTU, PGAM, M0ZMS6_SOLTU, M0ZS78_SOLTU, M0ZSD6_SOLTU, M0ZU28_SOLTU, M0ZVM9_SOLTU, M0ZX41_SOLTU, M0ZYA4_SOLTU, M0ZZE2_SOLTU, M1A0X2_SOLTU, M1A2T2_SOLTU, M1A9Z4_SOLTU, M1AAL2_SOLTU, M1AK78_SOLTU, M1AM94_SOLTU, M1AMW7_SOLTU, M1AQZ1_SOLTU, M1ARI7_SOLTU, M1ARW1_SOLTU, M1ASG7_SOLTU, M1ATP0_SOLTU, M1ATQ7_SOLTU, M1AVJ2_SOLTU, M1BAS2_SOLTU, PFK, PFK-2, M1BGW1_SOLTU, M1BNN3_SOLTU, M1BNN4_SOLTU, PFK-3, M1BUI1_SOLTU, M1BZW7_SOLTU, M1C004_SOLTU, M1C005_SOLTU, M1C0V6_SOLTU, M1C4E7_SOLTU, M1C9X0_SOLTU, M1C9Y0_SOLTU, M1CCG5_SOLTU, PFK-5, M1CKC5_SOLTU, M1CL27_SOLTU, M1CLW5_SOLTU, M1CNK1_SOLTU, PotTal1, M1CQP6_SOLTU, M1CQU0_SOLTU, M1CVH1_SOLTU, M1CWR3_SOLTU, M1CZ90_SOLTU, M1D0A6_SOLTU, M1DDL6_SOLTU, M1DWV3_SOLTU, FBPase, Q2PYX3_SOLTU, TK, GAPDH -> Glycolysis, and Insulin effects increased synthesis of Xylulose-5-Phosphate
K7WNY2_SOLTU, M0ZJF6_SOLTU, PGAM, M0ZMS6_SOLTU, M0ZS78_SOLTU, M0ZSD6_SOLTU, M0ZU28_SOLTU, M0ZVM9_SOLTU, M0ZX41_SOLTU, M0ZYA4_SOLTU, M0ZZE2_SOLTU, M1A0X2_SOLTU, M1A2T2_SOLTU, M1A9Z4_SOLTU, M1AAL2_SOLTU, M1AK78_SOLTU, M1AM94_SOLTU, M1AMW7_SOLTU, M1AQZ1_SOLTU, M1ARI7_SOLTU, M1ARW1_SOLTU, M1ASG7_SOLTU, M1ATP0_SOLTU, M1ATQ7_SOLTU, M1AVJ2_SOLTU, PFK, PFK-2, M1BGW1_SOLTU, M1BNN3_SOLTU, PFK-3, M1BUI1_SOLTU, M1C004_SOLTU, M1C005_SOLTU, M1C0V6_SOLTU, M1C4E7_SOLTU, M1C9X0_SOLTU, M1C9Y0_SOLTU, M1CCG5_SOLTU, PFK-5, M1CKC5_SOLTU, M1CL27_SOLTU, M1CLW5_SOLTU, M1CNK1_SOLTU, PotTal1, M1CQP6_SOLTU, M1CQU0_SOLTU, M1CVH1_SOLTU, M1CZ90_SOLTU, M1D0A6_SOLTU, M1DWV3_SOLTU, FBPase, Q2PYX3_SOLTU, TK, GAPDH -> Glycolysis, and Insulin effects increased synthesis of Xylulose-5-Phosphate
K7WNY2_SOLTU, M0ZJF6_SOLTU, PGAM, M0ZMS6_SOLTU, M0ZS78_SOLTU, M0ZSD6_SOLTU, M0ZU28_SOLTU, M0ZVM9_SOLTU, M0ZX41_SOLTU, M0ZYA4_SOLTU, M0ZZE2_SOLTU, M1A0X2_SOLTU, M1A9Z4_SOLTU, M1AK78_SOLTU, M1AM94_SOLTU, M1AQZ1_SOLTU, M1ARI7_SOLTU, M1ARW1_SOLTU, M1ASG7_SOLTU, M1ATQ7_SOLTU, PFK, PFK-2, PFK-3, M1BUI1_SOLTU, M1C004_SOLTU, M1C005_SOLTU, M1C0V6_SOLTU, M1C4E7_SOLTU, M1C9X0_SOLTU, PFK-5, M1CKC5_SOLTU, M1CL27_SOLTU, M1CLW5_SOLTU, M1CNK1_SOLTU, PotTal1, M1CQP6_SOLTU, M1CVH1_SOLTU, M1CZ90_SOLTU, M1D0A6_SOLTU, M1DWV3_SOLTU, FBPase, Q2PYX3_SOLTU, TK, GAPDH -> Glycolysis, and Insulin effects increased synthesis of Xylulose-5-Phosphate
K7WNY2_SOLTU, M0ZJF6_SOLTU, PGAM, M0ZMS6_SOLTU, M0ZSD6_SOLTU, M0ZU28_SOLTU, M0ZVM9_SOLTU, M0ZX41_SOLTU, M0ZYA4_SOLTU, M0ZZE2_SOLTU, M1A0X2_SOLTU, M1A9Z4_SOLTU, M1AK78_SOLTU, M1AM94_SOLTU, M1ARI7_SOLTU, M1ARW1_SOLTU, M1ASG7_SOLTU, M1ATQ7_SOLTU, PFK-3, M1BUI1_SOLTU, M1C004_SOLTU, M1C005_SOLTU, M1C0V6_SOLTU, M1C4E7_SOLTU, M1C9X0_SOLTU, M1CKC5_SOLTU, M1CL27_SOLTU, M1CNK1_SOLTU, PotTal1, M1CQP6_SOLTU, M1CVH1_SOLTU, M1CZ90_SOLTU, M1D0A6_SOLTU, M1DWV3_SOLTU, FBPase, Q2PYX3_SOLTU, TK, GAPDH -> Glycolysis, and Insulin effects increased synthesis of Xylulose-5-Phosphate
K7WNY2_SOLTU, M0ZMS6_SOLTU, M0ZU28_SOLTU, M0ZVM9_SOLTU, M0ZX41_SOLTU, M0ZYA4_SOLTU, M0ZZE2_SOLTU, M1A0X2_SOLTU, M1A9Z4_SOLTU, M1AM94_SOLTU, M1ARW1_SOLTU, M1ASG7_SOLTU, M1ATQ7_SOLTU, PFK-3, M1C004_SOLTU, M1C005_SOLTU, M1C0V6_SOLTU, M1CKC5_SOLTU, M1CL27_SOLTU, M1CNK1_SOLTU, PotTal1, M1CQP6_SOLTU, M1CVH1_SOLTU, M1D0A6_SOLTU, FBPase, Q2PYX3_SOLTU, TK, GAPDH -> Carbon fixation in photosynthetic organisms
M0ZVM9_SOLTU, M0ZZE2_SOLTU, M1A0X2_SOLTU, M1A9Z4_SOLTU, M1AM94_SOLTU, M1ATQ7_SOLTU, PFK-3, M1CNK1_SOLTU, PotTal1, M1CQP6_SOLTU, M1CVH1_SOLTU, M1D0A6_SOLTU, FBPase, Q2PYX3_SOLTU, TK, GAPDH -> Mixed, incl. Fructose-bisphosphate aldolase class-I active site, and Glyceraldehyde-3-phosphate dehydrogenase, type I
M1A0X2_SOLTU, M1A9Z4_SOLTU, PFK-3, PotTal1, FBPase, TK -> Transaldolase activity, and Transketolase family
M0ZZE2_SOLTU, M1AM94_SOLTU, M1ATQ7_SOLTU, M1CQP6_SOLTU, M1D0A6_SOLTU -> glyceraldehyde-3-phosphate dehydrogenase (NADP+) (phosphorylating) activity, and Triglyceride mobilization
K7WNY2_SOLTU, M0ZMS6_SOLTU, M0ZYA4_SOLTU, M1ARW1_SOLTU, M1C005_SOLTU, M1C0V6_SOLTU -> Mixed, incl. Glyceraldehyde-3-phosphate dehydrogenase, type I, and Triglyceride mobilization
M0ZJF6_SOLTU, PGAM, M1ARI7_SOLTU, M1BUI1_SOLTU, M1C9X0_SOLTU, M1CZ90_SOLTU -> Enolase, and Metalloenzyme
M1A2T2_SOLTU, M1AAL2_SOLTU, M1AMW7_SOLTU, M1ATP0_SOLTU, M1BGW1_SOLTU, M1C9Y0_SOLTU, M1CCG5_SOLTU, M1CQU0_SOLTU -> Mixed, incl. Histidine phosphatase superfamily (branch 1), and Triose-phosphate isomerase activity
K7WU45_SOLTU, M0ZHB7_SOLTU, M0ZRE9_SOLTU, M1A2D9_SOLTU, M1ANF3_SOLTU, M1ANX7_SOLTU, M1AQH1_SOLTU, M1AUP3_SOLTU, M1AZE4_SOLTU, M1B0G1_SOLTU, M1B2K5_SOLTU, M1BTG2_SOLTU, PFK-4, M1C8V2_SOLTU, M1CDC1_SOLTU, M1CHZ5_SOLTU, PFK-6, PFP-ALPHA, F2KP1, M1D0K6_SOLTU, M1D596_SOLTU, M1D751_SOLTU, HXK1, PFP-BETA-2, Q307Z3_SOLTU, PGM1, HXK2 -> Fructose and mannose metabolism
K7WU45_SOLTU, M0ZHB7_SOLTU, M1ANF3_SOLTU, M1ANX7_SOLTU, M1AUP3_SOLTU, M1AZE4_SOLTU, M1B0G1_SOLTU, M1B2K5_SOLTU, PFK-4, M1C8V2_SOLTU, M1CDC1_SOLTU, M1CHZ5_SOLTU, PFK-6, M1D0K6_SOLTU, M1D596_SOLTU, HXK1, Q307Z3_SOLTU, PGM1, HXK2 -> Mixed, incl. Hexokinase activity, and Mannose-6-phosphate isomerase
K7WU45_SOLTU, M0ZHB7_SOLTU, M1ANF3_SOLTU, M1B0G1_SOLTU, M1C8V2_SOLTU, M1CDC1_SOLTU, M1D0K6_SOLTU, M1D596_SOLTU, HXK1, Q307Z3_SOLTU -> Hexokinase activity, and Sorbitol dehydrogenase-like
K7WU45_SOLTU, M1B0G1_SOLTU, M1D596_SOLTU, HXK1, Q307Z3_SOLTU -> Hexokinase activity
M1ANX7_SOLTU, M1AUP3_SOLTU, M1B2K5_SOLTU, M1CHZ5_SOLTU, PFK-6 -> Mannose-6-phosphate isomerase, and Phosphomannomutase
M0ZP38_SOLTU, M0ZSG9_SOLTU, M1A3K0_SOLTU, M1A5R9_SOLTU, M1AA65_SOLTU, M1AJF6_SOLTU, M1AKM2_SOLTU, StG6PDH, M1AUR0_SOLTU, M1B6I9_SOLTU, M1BCM7_SOLTU, M1BGQ5_SOLTU, M1BL46_SOLTU, M1BPR5_SOLTU, M1BQ08_SOLTU, PPE, G6PD, M1BWC8_SOLTU, M1BXC2_SOLTU, M1BZB5_SOLTU, M1BZE8_SOLTU, M1BZG9_SOLTU, M1C1X9_SOLTU, M1C452_SOLTU, M1C8T2_SOLTU, M1CC61_SOLTU, M1CCQ2_SOLTU, M1CGY4_SOLTU, M1CGY6_SOLTU, M1CJ01_SOLTU, M1CK90_SOLTU, M1CPA0_SOLTU, M1CR61_SOLTU, M1CZY5_SOLTU, M1DHR5_SOLTU, M1DSQ9_SOLTU, M1DZ21_SOLTU, G6PDH, G6PD-2, RPE_SOLTU -> Pentose phosphate pathway
M0ZP38_SOLTU, M0ZSG9_SOLTU, M1A3K0_SOLTU, M1A5R9_SOLTU, M1AA65_SOLTU, M1AJF6_SOLTU, M1AKM2_SOLTU, StG6PDH, M1AUR0_SOLTU, M1B6I9_SOLTU, M1BGQ5_SOLTU, M1BL46_SOLTU, M1BPR5_SOLTU, PPE, G6PD, M1BWC8_SOLTU, M1BZB5_SOLTU, M1BZE8_SOLTU, M1C452_SOLTU, M1C8T2_SOLTU, M1CC61_SOLTU, M1CCQ2_SOLTU, M1CGY4_SOLTU, M1CGY6_SOLTU, M1CJ01_SOLTU, M1CR61_SOLTU, M1CZY5_SOLTU, M1DSQ9_SOLTU, G6PDH, G6PD-2, RPE_SOLTU -> Pentose-phosphate shunt, and Ribose-phosphate pyrophosphokinase, bacterial-type
M0ZP38_SOLTU, M0ZSG9_SOLTU, M1A3K0_SOLTU, StG6PDH, M1AUR0_SOLTU, M1BGQ5_SOLTU, M1BL46_SOLTU, G6PD, M1BZB5_SOLTU, M1CC61_SOLTU, M1CCQ2_SOLTU, M1CGY4_SOLTU, M1CGY6_SOLTU, M1CR61_SOLTU, M1DSQ9_SOLTU, G6PDH, G6PD-2 -> Pentose-phosphate shunt, oxidative branch, and 6-phosphogluconolactonase, DevB-type
M0ZP38_SOLTU, M0ZSG9_SOLTU, StG6PDH, M1BZB5_SOLTU, M1CC61_SOLTU, M1CCQ2_SOLTU, M1CGY4_SOLTU, M1CGY6_SOLTU, M1CR61_SOLTU, M1DSQ9_SOLTU, G6PD-2 -> Pentose-phosphate shunt, oxidative branch, and 6-phosphogluconolactonase, DevB-type
M0ZSG9_SOLTU, M1CCQ2_SOLTU, M1CGY4_SOLTU, M1CR61_SOLTU, M1DSQ9_SOLTU, G6PD-2 -> Gluconate utilization, and 6-phosphogluconolactonase, DevB-type
M1A5R9_SOLTU, M1AA65_SOLTU, M1AJF6_SOLTU, M1AKM2_SOLTU, M1BPR5_SOLTU, PPE, M1BZE8_SOLTU, M1C452_SOLTU, M1C8T2_SOLTU, M1CJ01_SOLTU, M1CZY5_SOLTU -> Pentose-phosphate shunt, non-oxidative branch, and Ribose-phosphate pyrophosphokinase, bacterial-type
M1A5R9_SOLTU, M1AJF6_SOLTU, M1BPR5_SOLTU, PPE, M1C452_SOLTU -> Pentose-phosphate shunt, non-oxidative branch
M1AA65_SOLTU, M1BZE8_SOLTU, M1C8T2_SOLTU, M1CJ01_SOLTU, M1CZY5_SOLTU -> Ribose-phosphate pyrophosphokinase, bacterial-type, and Pentose catabolic process
M1BCM7_SOLTU, M1BQ08_SOLTU, M1BZG9_SOLTU, M1C1X9_SOLTU, M1CK90_SOLTU -> Mixed, incl. Fructose catabolism, and Cupin 2, conserved barrel
M0ZJW9_SOLTU, M0ZP30_SOLTU, M0ZSL5_SOLTU, M0ZT74_SOLTU, M0ZZ09_SOLTU, M1A002_SOLTU, LPD2, M1A1V6_SOLTU, M1ABY7_SOLTU, M1AJ16_SOLTU, BCE2, M1ATS3_SOLTU, M1AZL8_SOLTU, M1AZW6_SOLTU, M1B1Q9_SOLTU, M1B1V9_SOLTU, M1B234_SOLTU, M1BM43_SOLTU, M1BSX4_SOLTU, M1C130_SOLTU, M1C5I5_SOLTU, M1C5X7_SOLTU, M1CBI2_SOLTU, M1CDU5_SOLTU, M1CK72_SOLTU, M1CL70_SOLTU, M1CL86_SOLTU, M1CLJ1_SOLTU, M1CNJ1_SOLTU, M1CP34_SOLTU, M1CPR1_SOLTU, M1CV35_SOLTU, M1CXY8_SOLTU, M1D3N5_SOLTU, M1DJ47_SOLTU, M1DQR6_SOLTU, PDHE1-A, DLDH_SOLTU -> Dihydrolipoyl dehydrogenase complex, and acetyl-CoA biosynthetic process from pyruvate
M0ZP30_SOLTU, M0ZSL5_SOLTU, M0ZT74_SOLTU, M0ZZ09_SOLTU, LPD2, M1A1V6_SOLTU, M1ABY7_SOLTU, M1AJ16_SOLTU, BCE2, M1ATS3_SOLTU, M1AZL8_SOLTU, M1AZW6_SOLTU, M1B1V9_SOLTU, M1B234_SOLTU, M1BM43_SOLTU, M1BSX4_SOLTU, M1C130_SOLTU, M1C5I5_SOLTU, M1C5X7_SOLTU, M1CBI2_SOLTU, M1CDU5_SOLTU, M1CK72_SOLTU, M1CL70_SOLTU, M1CL86_SOLTU, M1CLJ1_SOLTU, M1CNJ1_SOLTU, M1CP34_SOLTU, M1CXY8_SOLTU, M1D3N5_SOLTU, M1DJ47_SOLTU, M1DQR6_SOLTU, PDHE1-A, DLDH_SOLTU -> Oxidoreductase activity, acting on the aldehyde or oxo group of donors, disulfide as acceptor, and 2-oxoacid dehydrogenase acyltransferase, catalytic domain
M0ZP30_SOLTU, M0ZSL5_SOLTU, M0ZT74_SOLTU, M0ZZ09_SOLTU, LPD2, M1ABY7_SOLTU, M1AJ16_SOLTU, BCE2, M1ATS3_SOLTU, M1AZL8_SOLTU, M1AZW6_SOLTU, M1B234_SOLTU, M1BM43_SOLTU, M1C130_SOLTU, M1C5I5_SOLTU, M1C5X7_SOLTU, M1CBI2_SOLTU, M1CDU5_SOLTU, M1CK72_SOLTU, M1CL70_SOLTU, M1CL86_SOLTU, M1CLJ1_SOLTU, M1CNJ1_SOLTU, M1CP34_SOLTU, M1D3N5_SOLTU, M1DJ47_SOLTU, PDHE1-A, DLDH_SOLTU -> acetyl-CoA biosynthetic process from pyruvate, and Dihydrolipoyl dehydrogenase complex
M0ZP30_SOLTU, M0ZSL5_SOLTU, M0ZT74_SOLTU, M0ZZ09_SOLTU, LPD2, M1ABY7_SOLTU, M1AJ16_SOLTU, M1AZL8_SOLTU, M1B234_SOLTU, M1BM43_SOLTU, M1C130_SOLTU, M1C5X7_SOLTU, M1CDU5_SOLTU, M1CK72_SOLTU, M1CL70_SOLTU, M1CL86_SOLTU, M1CLJ1_SOLTU, M1CNJ1_SOLTU, M1CP34_SOLTU, M1DJ47_SOLTU, PDHE1-A -> acetyl-CoA biosynthetic process from pyruvate, and Oxoglutarate dehydrogenase complex
M0ZSL5_SOLTU, M0ZT74_SOLTU, M0ZZ09_SOLTU, LPD2, M1ABY7_SOLTU, M1AJ16_SOLTU, M1AZL8_SOLTU, M1B234_SOLTU, M1BM43_SOLTU, M1C5X7_SOLTU, M1CDU5_SOLTU, M1CL70_SOLTU, M1CP34_SOLTU, PDHE1-A -> acetyl-CoA biosynthetic process from pyruvate, and Pyridine nucleotide-disulphide oxidoreductase, class I
M0ZSL5_SOLTU, LPD2, M1AJ16_SOLTU, M1C5X7_SOLTU, M1CP34_SOLTU -> Pyridine nucleotide-disulphide oxidoreductase, class I, and 2-oxoacid dehydrogenase acyltransferase, catalytic domain
M0ZT74_SOLTU, M0ZZ09_SOLTU, M1ABY7_SOLTU, M1AZL8_SOLTU, PDHE1-A -> acetyl-CoA biosynthetic process from pyruvate
BCE2, M1AZW6_SOLTU, M1CBI2_SOLTU, M1D3N5_SOLTU, DLDH_SOLTU -> Mitochondrial tricarboxylic acid cycle enzyme complex, and Lipoic acid binding
